Vesicle trafficking > post-Golgi trafficking > vesicle tethering > RAB5-RAB7-dependent pathway > small GTPase (RAB5)
Zea mays, MapMan bin assignment (PLAZA 5.0)

Identifier: 22.3.4.5.1
Parent bin: Vesicle trafficking > post-Golgi trafficking > vesicle tethering > RAB5-RAB7-dependent pathway

Genes assigned to this bin (4):
LOC100193933, LOC100191530, LOC100282900, LOC100281304
